One subsystem of Gut microbiome atlas model msp_1051, a genome-scale metabolic model of unclassified Gordonibacter (metagenomic species pangenome msp_1051): 33 reactions.
The model file names no subsystems; reactions are grouped by the subsystem or pathway that their identifiers have in BiGG, VMH, KEGG or MetaCyc, so a group may be only a fragment of its pathway.

1. rxn00107, EC 2.7.4.6
   ATP + 2'-Deoxy-5-hydroxymethylcytidine-5'-diphosphate ⇌ ADP + 2'-Deoxy-5-hydroxymethylcytidine-5'-triphosphate  (cytosol)

2. ATP:nucleoside-diphosphate phosphatransferase, EC 2.7.4.6
   ATP + UDP ⇌ ADP + UTP  (cytosol)

3. UTP:ammonia ligase(ADP-forming), EC 6.3.4.2
   ATP + NH3 + UTP ⇌ ADP + Phosphate + CTP + 2 H+  (cytosol)

4. ATP:nucleoside-diphosphate phosphatransferase, EC 2.7.4.6
   ATP + CDP ⇌ ADP + CTP  (cytosol)

5. UTP:ammonia ligase(ADP-forming), EC 6.3.4.2
   H2O + ATP + L-Glutamine + UTP → ADP + Phosphate + L-Glutamate + CTP + 2 H+  (cytosol)

6. Ribonucleotide reductase: UTP, EC 1.17.4.2
   UTP + trdrd → H2O + dUTP + trdox  (cytosol)

7. dUTP nucleotidohydrolase, EC 3.6.1.19, 3.6.1.23
   H2O + dUTP → PPi + dUMP  (cytosol)

8. ATP:dTMP phosphotransferase, EC 2.7.4.4, 2.7.4.9
   ATP + dUMP ⇌ ADP + dUDP  (cytosol)

9. ATP:nucleoside-diphosphate phosphatransferase, EC 2.7.4.6
   ATP + dUDP ⇌ ADP + dUTP  (cytosol)

10. 5'-nucleotidase (dUMP), EC 3.1.3.5, 3.1.3.5
   H2O + dUMP → Phosphate + H+ + Deoxyuridine  (cytosol)

11. ATP:deoxyuridine 5'-phosphotransferase, EC 2.7.1.21
   ATP + Deoxyuridine → ADP + dUMP  (cytosol)

12. deoxyuridine:orthophosphate 2-deoxy-D-ribosyltransferase, EC 2.4.2.1, 2.4.2.4, 2.4.2.23, 2.4.2.2
   Phosphate + H+ + Deoxyuridine ⇌ Uracil + deoxyribose-1-phosphate  (cytosol)

13. UMP:pyrophosphate phosphoribosyltransferase, EC 2.4.2.9
   Uracil + PRPP → PPi + UMP  (cytosol)

14. ATP:nucleoside-phosphate phosphotransferase, EC 2.7.4.4, 2.7.4.14, 2.7.4.22, 2.7.4.-
   ATP + UMP ⇌ ADP + UDP  (cytosol)

15. Uridine 5'-monophosphate phosphohydrolase, EC 3.1.3.5, 3.1.3.5
   H2O + UMP → Phosphate + H+ + Uridine  (cytosol)

16. Orotidine-5'-phosphate carboxy-lyase, EC 4.1.1.23
   H+ + Orotidylic acid ⇌ CO2 + UMP  (cytosol)

17. Cytidine-5'-monophosphate phosphoribo(deoxyribo)hydrolase, EC 3.2.2.10
   H2O + CMP ⇌ ribose-5-phosphate + Cytosine  (cytosol)

18. Cytidine-5'-monophosphate phosphohydrolase, EC 3.1.3.5, 3.1.3.5
   H2O + CMP → Phosphate + H+ + Cytidine  (cytosol)

19. Cytidine aminohydrolase, EC 3.5.4.5
   H2O + H+ + Cytidine → NH3 + Uridine  (cytosol)

20. ATP:CMP phosphotransferase, EC 2.7.4.14
   ATP + CMP ⇌ ADP + CDP  (cytosol)

21. Carbon-dioxide:L-glutamine amido-ligase (ADP-forming,, EC 6.3.5.5
   H2O + 2 ATP + L-Glutamine + H2CO3 → 2 ADP + Phosphate + L-Glutamate + H+ + Carbamoylphosphate  (cytosol)

22. Carbamoyl-phosphate:L-aspartate carbamoyltransferase, EC 2.1.3.2
   L-Aspartate + Carbamoylphosphate → Phosphate + 2 H+ + N-Carbamoyl-L-aspartate  (cytosol)

23. (S)-Dihydroorotate amidohydrolase, EC 3.5.2.3
   H2O + S-Dihydroorotate ⇌ H+ + N-Carbamoyl-L-aspartate  (cytosol)

24. P1,P4-Bis(5'-nucleosyl)-tetraphosphate nucleotidohydrolase, EC 3.6.1.17
   H2O + UppppU → UTP + UMP  (cytosol)

25. (S)-Dihydroorotate:(acceptor) oxidoreductase, EC 1.3.1.14, 1.3.99.11, 1.3.3.2
   NADH + H+ + Orotate → NAD + S-Dihydroorotate  (cytosol)

26. Orotidine-5'-phosphate:pyrophosphate phosphoribosyltransferase, EC 2.4.2.10
   PRPP + Orotate → PPi + Orotidylic acid  (cytosol)

27. ATP:dTMP phosphotransferase, EC 2.7.4.12, 2.7.4.9
   ATP + dTMP ⇌ ADP + dTDP  (cytosol)

28. Deoxycytidine aminohydrolase, EC 3.5.4.14, 3.5.4.5
   H2O + H+ + Deoxycytidine → NH3 + Deoxyuridine  (cytosol)

29. 2',3'-Cyclic UMP 3'-nucleotidohydrolase, EC 3.1.4.16
   H2O + 2',3'-Cyclic UMP → 3'-UMP  (cytosol)

30. Uridine 3'-monophosphate phosphohydrolase, EC 3.1.3.6
   H2O + 3'-UMP → Phosphate + H+ + Uridine  (cytosol)

31. 2',3'-Cyclic CMP 3'-nucleotidohydrolase, EC 3.1.4.16
   H2O + 2',3'-Cyclic CMP → 3'-CMP  (cytosol)

32. Cytidine 3'-phosphate phosphohydrolase, EC 3.1.3.6
   H2O + 3'-CMP → Phosphate + H+ + Cytidine  (cytosol)

33. TRDR, EC 1.6.4.5, 1.8.1.9
   NADP + trdrd → NADPH + H+ + trdox  (cytosol)

Subsystem: Pyrimidine metabolism